EMBL GEMs Streptomyces glaucescens GLA O: Threonine and Lysine Metabolism
Organism: Streptomyces glaucescens GLA O
13 reactions and 24 genes.
The model file names no subsystems; reactions are grouped by the subsystem or pathway that their identifiers have in BiGG, VMH, KEGG or MetaCyc, so a group may be only a fragment of its pathway.

1. Aspartate kinase (ASPK), EC 2.7.2.4
   L-Aspartate + ATP ⇌ 4-Phospho-L-aspartate + ADP  (cytosol)
   Genes: WP_043502782.1 or WP_078958023.1

2. Aspartate-semialdehyde dehydrogenase (ASAD), EC 1.2.1.11
   L-Aspartate 4-semialdehyde + NADP+ + Phosphate ⇌ 4-Phospho-L-aspartate + H+ + NADPH  (cytosol)
   Genes: WP_043499325.1 or WP_043500902.1 or WP_043502785.1

3. L-allo-threonine dehydrogenase (ATHRDHr), EC 1.1.1.381
   L-Allo-threonine + NADP+ ⇌ L-2-Amino-3-oxobutanoate + H+ + NADPH  (cytosol)
   Genes: WP_043503074.1 or WP_043505411.1

4. Homoserine dehydrogenase (NADPH) (HSDy), EC 1.1.1.3
   L-Homoserine + NADP+ ⇌ L-Aspartate 4-semialdehyde + H+ + NADPH  (cytosol)
   Genes: WP_043506920.1 or WP_078958023.1

5. Dihydrodipicolinate synthase (DHDPS)
   L-Aspartate 4-semialdehyde + Pyruvate → 2,3-Dihydrodipicolinate + H+ + 2 H2O  (cytosol)
   Genes: WP_043497344.1 or WP_043497610.1 or WP_043504565.1

6. Dihydrodipicolinate reductase (NADPH) (DHDPRy), EC 1.3.1.26
   2,3-Dihydrodipicolinate + H+ + NADPH → NADP+ + 2,3,4,5-Tetrahydrodipicolinate  (cytosol)
   Genes: WP_043504558.1

7. Tetrahydrodipicolinate succinylase (THDPS), EC 2.3.1.117
   H2O + Succinyl-CoA + 2,3,4,5-Tetrahydrodipicolinate → CoA + N-Succinyl-2-L-amino-6-oxoheptanedioate  (cytosol)
   Genes: WP_043499784.1

8. Succinyldiaminopimelate transaminase (SDPTA), EC 2.6.1.17
   2-Oxoglutarate + N-Succinyl-LL-2,6-diaminoheptanedioate ⇌ L-Glutamate + N-Succinyl-2-L-amino-6-oxoheptanedioate  (cytosol)
   Genes: WP_043502728.1 or WP_043503875.1 or WP_043505301.1

9. Homoserine kinase (HSK), EC 2.7.1.39
   ATP + L-Homoserine → ADP + H+ + O-Phospho-L-homoserine  (cytosol)
   Genes: WP_043504124.1

10. Threonine synthase (THRS), EC 4.2.3.1
   H2O + O-Phospho-L-homoserine → Phosphate + L-Threonine  (cytosol)
   Genes: WP_043501938.1 or WP_043504123.1

11. Succinyl-diaminopimelate desuccinylase (SDPDS), EC 3.5.1.18
   H2O + N-Succinyl-LL-2,6-diaminoheptanedioate → LL-2,6-Diaminoheptanedioate + Succinate  (cytosol)
   Genes: WP_043503880.1 or WP_043505104.1

12. Diaminopimelate epimerase (DAPE), EC 5.1.1.7
   LL-2,6-Diaminoheptanedioate ⇌ Meso-2,6-Diaminoheptanedioate  (cytosol)
   Genes: WP_043504637.1

13. Diaminopimelate decarboxylase (DAPDC), EC 4.1.1.20
   Meso-2,6-Diaminoheptanedioate + H+ → CO2 + L-Lysine  (cytosol)
   Genes: WP_043504120.1 or WP_052413748.1

Genes: WP_043499325.1, WP_043500902.1, WP_043502785.1, WP_043502782.1, WP_078958023.1, WP_043503074.1, WP_043505411.1, WP_043504120.1, WP_052413748.1, WP_043504637.1, WP_043504558.1, WP_043497344.1, WP_043497610.1, WP_043504565.1, WP_043506920.1, WP_043504124.1, WP_043503880.1, WP_043505104.1, WP_043502728.1, WP_043503875.1, WP_043505301.1, WP_043499784.1, WP_043501938.1, WP_043504123.1